Pathway: Degradation of flavonoids - Acholeplasma laidlawii
KEGG pathway acl00946
Organism: Acholeplasma laidlawii (Prokaryotes > Bacteria > Mycoplasmatota > Acholeplasma)
Projected from a reference pathway through KEGG orthologs, so not all of it need apply to this organism.
Class: Metabolism > Biosynthesis of other secondary metabolites

Reactions:
  Daidzin => Daidzein. Daidzin + H2O <=> Daidzein + beta-D-Glucose (R13051, EC 3.2.1.21). Catalysed by beta-glucosidase: ACL_0715, ACL_0730.
  Genistin => Genistein. Genistin + H2O <=> Genistein + beta-D-Glucose (R13052, EC 3.2.1.21). Catalysed by beta-glucosidase: ACL_0715, ACL_0730.
  Isoquercitrin => Quercetin. Isoquercitrin + H2O <=> Quercetin + beta-D-Glucose (R13065, EC 3.2.1.21). Catalysed by beta-glucosidase: ACL_0715, ACL_0730.
  Naringenin 7-O-beta-D-glucoside => Naringenin. Naringenin 7-O-beta-D-glucoside + H2O <=> Naringenin + beta-D-Glucose (R13081, EC 3.2.1.21). Catalysed by beta-glucosidase: ACL_0715, ACL_0730.
